Lama2
Organism: Rattus norvegicus (translated from human by orthology)
Evidence: text mining, prediction, high-throughput screens or automatic expansion of pathway diagrams; not curated as such by hand
Identifier: A0A8I5ZPP7

Text-mined or predicted regulation:
Transcription factors without a cited paper, each regulates transcription of Lama2: A0A8I5ZMQ8, A6IHU9, Fos, Foxa1, Foxp1, Gata2, Gata3, Hnf4a, Prdm14, Runx1, Tp53 [PAZAR, DoRothEA confidence D]; A6ILF7, A6KID6, B0BMU5, Bcl11a, Ep300, Sp1 [ENCODE-distal]; Mitf [ARACNe-GTEx, PAZAR, DoRothEA confidence D]